MapMan bin: RNA biosynthesis > transcriptional regulation > transcription factor (S1Fa)
Species: Glycine max
Database: MapMan bin assignment (PLAZA 5.0)
Identifier: 15.5.31
Parent bin: RNA biosynthesis > transcriptional regulation

Genes assigned to this bin (4):
LOC100305877, LOC100499820, LOC100500059, LOC100500343
